Organism: Actinidia chinensis
Source: MapMan bin assignment (PLAZA 5.0)

Genes assigned to this bin (9):
Actinidia27598, Actinidia17984, Actinidia08745, Actinidia20588, Actinidia14777, Actinidia18136, Actinidia34309, Actinidia21424, Actinidia11399

MapMan bin: Cell wall organisation > hemicellulose > heteromannan > biosynthesis > mannan synthase activities > mannan synthase (CSLD)
Identifier: 21.2.3.1.1.2
Parent bin: Cell wall organisation > hemicellulose > heteromannan > biosynthesis > mannan synthase activities
